Purine nucleoside salvage in Pseudarthrobacter sulfonivorans

Class: Purine metabolism. Proteins placed by automatic annotation (unreviewed entries).

Member: purine-nucleoside phosphorylase (EC 2.4.2.1). Genes: AU252_03925 (A0A0U3FNK3)
  a purine 2'-deoxy-D-ribonucleoside + phosphate = a purine nucleobase + 2-deoxy-alpha-D-ribose 1-phosphate [RHEA:36431]
